# Taurine and hypotaurine metabolism - Pseudodesulfovibrio aespoeensis
KEGG pathway das00430
Organism: Pseudodesulfovibrio aespoeensis (Prokaryotes > Bacteria > Thermodesulfobacteriota > Pseudodesulfovibrio)
Derived from the reference map by orthology, which does not show that the pathway is active here.
Class: Metabolism > Metabolism of other amino acids

## Phosphate acetyltransferase-acetate kinase pathway, acetyl-CoA => acetate (module M00579, complete in this genome)
(1) Acetyl-CoA <=> Acetyl phosphate. Acetyl-CoA + Orthophosphate <=> CoA + Acetyl phosphate (R00230, EC 2.3.1.8). Catalysed by phosphate acetyltransferase: Daes_1072.
(2) Acetyl phosphate <=> Acetate. ATP + Acetate <=> ADP + Acetyl phosphate (R00315, EC 2.7.2.1). Catalysed by acetate kinase: Daes_1073.

## Further reactions
* L-Glutamate => 2-Oxoglutarate. L-Glutamate + NAD+ + H2O <=> 2-Oxoglutarate + Ammonia + NADH + H+ (R00243, EC 1.4.1.2). Catalysed by glutamate dehydrogenase: Daes_1242.
* L-Alanine <=> Pyruvate. L-Alanine + NAD+ + H2O <=> Pyruvate + Ammonia + NADH + H+ (R00396, EC 1.4.1.1). Catalysed by alanine dehydrogenase: Daes_2903.

## Modules complete in this genome
* Phosphate acetyltransferase-acetate kinase pathway, acetyl-CoA => acetate (M00579)
